Glycolate and Glyoxylate Degradation (SMP0407466)

Organism: Grimontia hollisae CIP 101886
Category: Metabolite Pathway / Metabolic
Propagated by homology from SMP0000847

Reactions among these elements
1. 3-Phosphoglyceric acid + Adenosine triphosphate <=> Glyceric acid + Adenosine diphosphate; catalyst: Glycerate kinase
2. 3-Phosphoglyceric acid + Adenosine diphosphate <=> Adenosine triphosphate + Glyceric acid; catalyst: Glycerate kinase, glycerate kinase, Glycerate Kinase
3. Glyoxylic acid + Water + Acetyl-CoA => Coenzyme A + Hydrogen Ion + L-Malic acid; catalyst: Malate synthase

Proteins
L-lactate permease; Membrane protein; 2-hydroxy-3-oxopropionate reductase; Glycerate kinase; Acetylornithine deacetylase; D-lactate dehydrogenase; Phosphate acetyltransferase; Anaerobic glycerol-3-phosphate dehydrogenase subunit C; Pyruvate dehydrogenase

Genes in the diagram
VHA_003117, VHA_002263, VHA_001875, VHA_000238, VHA_002165, VHA_000765, VHA_001901, VHA_001538, VHA_000768, VHA_001797, VHA_002689, VHA_001650, VHA_002836, VHA_002023, VHA_000067

Compounds and other labels in the diagram
(S)-(+)-allantoin; (S)-Ureidoglycolic acid; 3-Phosphoglyceric acid; Acetyl-CoA; Adenosine diphosphate; Adenosine triphosphate; Allantoic acid; Allantoin; Ammonium; an oxidized electron-transfer flavoprotein ; Carbon dioxide; Coenzyme A; Glyceric acid; Glycolic acid; Glyoxylic acid; Hydrogen Ion; L-Malic acid; Malate ; NAD; NADH; Protein; Reduced acceptor; S-ureidoglycine; Tartronate semialdehyde; Water

Summary
Glycolic acid is introduced into the cytoplasm through either a glycolate / lactate:H+ symporter or a acetate / glycolate transporter. Once inside, glycolic acid reacts with an oxidized electron-transfer flavoprotein through a glycolate oxidase resulting in a reduced acceptor and glyoxylic acid. Glyoxylic acid can also be obtained from the introduction of glyoxylic acid. It can also be obtained from the metabolism of (S)-allantoin. S-allantoin is introduced into the cytoplasm through a purine and pyrimidine transporter(allantoin specific). Once inside, the compound reacts with water through a allantoinase resulting in hydrogen ion and allantoic acid. Allantoic acid then reacts with water and hydrogen ion through a allantoate amidohydrolase resulting in a carbon dioxide, ammonium and S-ureidoglycine. The latter compound reacts with water through a S-ureidoglycine aminohydrolase resulting in ammonium and S-ureidoglycolic acid which in turn reacts with a Ureidoglycolate lyase resulting in urea and glyoxylic acid. Glyoxylic acid can either be metabolized into L-malic acid by a reaction with acetyl-CoA and Water through a malate synthase G which also releases hydrogen ion and Coenzyme A. L-malic acid is then incorporated into the TCA cycle. Glyoxylic acid can also be metabolized by glyoxylate carboligase, releasing a carbon dioxide and tartronate semialdehyde. The latter compound is then reduced by an NADH driven tartronate semialdehyde reductase 2 resulting in glyceric acid. Glyceric acid is phosphorylated by a glycerate kinase 2 resulting in a 3-phosphoglyceric acid. This compound is then integrated into various other pathways: cysteine biosynthesis, serine biosynthesis and glycolysis and pyruvate dehydrogenase.